Pathway: Toluene degradation - Leisingera sp. NJS204
KEGG pathway lej00623
Organism: Leisingera sp. NJS204 (Prokaryotes > Bacteria > Alphaproteobacteria > Leisingera)
Derived from the reference map by orthology, which does not show that the pathway is active here.
Class: Metabolism > Xenobiotics biodegradation and metabolism

Reactions:
3-Methyl-cis,cis-hexadienedioate => 4-Methylmuconolactone. 4-Methylmuconolactone <=> 3-Methyl-cis,cis-hexadienedioate (R05300, EC 5.5.1.1). Catalysed by muconate cycloisomerase: ETW24_14225.
3-Methyl-cis,cis-hexadienedioate <=> 3-Methylmuconolactone (R09229, EC 5.5.1.1). Catalysed by muconate cycloisomerase: ETW24_14225.
2-Chloro-5-methylmaleylacetate => 5-Methylmaleylacetate. 2-Chloro-5-methylmaleylacetate + NADH + H+ <=> 5-Methylmaleylacetate + NAD+ + Hydrochloric acid (R09223, EC 1.3.1.32). Catalysed by maleylacetate reductase: ETW24_15955.
5-Methylmaleylacetate => 2-Methyl-3-oxoadipate. 5-Methylmaleylacetate + NADH + H+ <=> 2-Methyl-3-oxoadipate + NAD+ (R09224, EC 1.3.1.32). Catalysed by maleylacetate reductase: ETW24_15955.
